N-acetylneuraminate degradation in Streptomyces cacaoi

Class: Amino-sugar metabolism. Proteins placed by automatic annotation (unreviewed entries).

Sub-pathway: D-fructose 6-phosphate from N-acetylneuraminate
Step 3 of 5: N-acylglucosamine-6-phosphate 2-epimerase (EC 5.1.3.9). Genes: nanE (SCA03_23170, A0A4Y3QWH5), nanE (SCA03_46960, A0A4Y3R326)
  an N-acyl-D-glucosamine 6-phosphate = an N-acyl-D-mannosamine 6-phosphate [RHEA:23932]
